Minicystis-rosea (paromita98/RECONSTRUCTION-OF-GENOME-SCALE-METABOLIC-MODEL): pyruvate fermentation to ethanol I
Organism: Minicystis rosea
19 reactions and 3 genes.

reaction | equation | compartment | EC | gene rule | PMID
rxn00543_c0: Ethanol:NAD+ oxidoreductase | NAD + Ethanol <=> H+ + NADH + Acetaldehyde | cytosol | 1.1.1.1 | NZ_CP016211_1_3667514_3666414 | -
rxn00171_c0: acetaldehyde:NAD+ oxidoreductase (CoA-acetylating) | NAD + CoA + Acetaldehyde <=> H+ + NADH + Acetyl-CoA | cytosol | 1.2.1.10 | NZ_CP016211_1_5021312_5022634 | -
rxn00763_c0: Glycerol:NAD+ oxidoreductase | NAD + Glycerol <=> H+ + NADH + D-Glyceraldehyde | cytosol | 1.1.1.21, 1.1.1.139 | NZ_CP016211_1_14617709_14618524 or NZ_CP016211_1_3667514_3666414 | -
rxn00869_c0: butanal:NAD+ oxidoreductase (CoA-acylating) | NAD + CoA + Butanal <=> H+ + NADH + Butyryl-CoA | cytosol | 1.2.1.10 | NZ_CP016211_1_5021312_5022634 | -
rxn01530_c0: Retinol:NAD+ oxidoreductase | NAD + Retinol <=> H+ + NADH + Retinal | cytosol | 1.1.1.1 | NZ_CP016211_1_3667514_3666414 | -
rxn01710_c0: Propane-1,3-diol:NAD+ 1-oxidoreductase | H+ + NADH + Propanal <=> NAD + Optal | cytosol | 1.1.1.1 | NZ_CP016211_1_3667514_3666414 | -
rxn01902_c0: Phenylethylalcohol:NAD+ oxidoreductase | NAD + 2-phenylethanol <=> H+ + NADH + alpha-Tolualdehyde | cytosol | 1.1.1.90 | NZ_CP016211_1_3667514_3666414 | -
rxn02996_c0: 4-Hydroxyphenylethanol:NAD+ oxidoreductase | NAD + Tyrosol <=> H+ + NADH + 4-Hydroxyphenylacetaldehyde | cytosol | 1.1.1.90 | NZ_CP016211_1_3667514_3666414 | -
rxn03282_c0: rxn03282 | NAD + 5beta-Cholestane-3alpha,7alpha,26-triol <=> H+ + NADH + 3alpha,7alpha-Dihydroxy-5beta-cholestan-26-al | cytosol | 1.1.1.1 | NZ_CP016211_1_3667514_3666414 | -
rxn03333_c0: 3,4-Dihydroxyphenylethyleneglycol:NAD+ oxidoreductase | NAD + 3,4-Dihydroxyphenylethyleneglycol <=> H+ + NADH + 3,4-Dihydroxymandelaldehyde | cytosol | 1.1.1.1 | NZ_CP016211_1_3667514_3666414 | -
rxn03955_c0: 3-Methylbutanol:NAD(P) oxidoreductase | NAD + Isoamyl alcohol <=> H+ + NADH + 3-Methylbutanal | cytosol | 1.1.1.1 | NZ_CP016211_1_3667514_3666414 | -
rxn04726_c0: 1-hydroxymethylnaphthalene:NAD+ oxidoreductase | NAD + 1-Naphthalenemethanol <=> H+ + NADH + 1-Naphthaldehyde | cytosol | 1.1.1.1 | NZ_CP016211_1_3667514_3666414 | -
rxn04736_c0: (2-naphthyl)methanol:NAD+ oxidoreductase | NAD + (2-Naphthyl)methanol <=> H+ + NADH + 2-Naphthaldehyde | cytosol | 1.1.1.1 | NZ_CP016211_1_3667514_3666414 | -
rxn04908_c0: Trichloroethanol:NAD+ oxidoreductase | H+ + NADH + Chloral hydrate => H2O + NAD + Trichloroethanol | cytosol | 1.1.1.1 | NZ_CP016211_1_3667514_3666414 | -
rxn11809_c0: alcophosphamide:NAD+ oxidoreductase | H+ + NADH + Aldophosphamide <=> NAD + Alcophosphamide | cytosol | 1.1.1.1 | NZ_CP016211_1_3667514_3666414 | -
rxn11834_c0: 2-phenyl-1,3-propanediol monocarbamate:NAD+ oxidoreductase | NAD + 2-Phenyl-1,3-propanediol monocarbamate <=> H+ + NADH + 3-Carbamoyl-2-phenylpropionaldehyde | cytosol | 1.1.1.1 | NZ_CP016211_1_3667514_3666414 | -
rxn11838_c0: 4-hydroxy-5-phenyltetrahydro-1,3-oxazin-2-one:NAD+ oxidoreductase | NAD + 4-Hydroxy-5-phenyltetrahydro-1,3-oxazin-2-one <=> H+ + NADH + 5-Phenyl-1,3-oxazinane-2,4-dione | cytosol | 1.1.1.1 | NZ_CP016211_1_3667514_3666414 | -
rxn14054_c0: trans-3-Chloro-2-propene-1-ol:NAD+ oxidoreductase | NAD + trans-3-Chloro-2-propene-1-ol <=> H+ + NADH + 3-Chloroallyl aldehyde | cytosol | 1.1.1.1 | NZ_CP016211_1_3667514_3666414 | -
rxn14089_c0: cis-3-Chloro-2-propene-1-ol:NAD+ oxidoreductase | NAD + cis-3-Chloro-2-propene-1-ol <=> H+ + NADH + cis-3-Chloroallyl aldehyde | cytosol | 1.1.1.1 | NZ_CP016211_1_3667514_3666414 | -

Genes: NZ_CP016211_1_5021312_5022634, NZ_CP016211_1_3667514_3666414, NZ_CP016211_1_14617709_14618524